MapMan bin: Protein modification > dephosphorylation > serine/threonine protein phosphatase superfamily > PPP Fe-Zn-dependent phosphatase families > PP2A phosphatase complexes
Species: Arabidopsis thaliana
Database: MapMan bin assignment (Mercator4 X4, Ensembl Plants 39)
Identifier: 18.10.1.1.2
Parent bin: Protein modification > dephosphorylation > serine/threonine protein phosphatase superfamily > PPP Fe-Zn-dependent phosphatase families
Child terms with annotated genes: Protein modification > dephosphorylation > serine/threonine protein phosphatase superfamily > PPP Fe-Zn-dependent phosphatase families > PP2A phosphatase complexes > A-type scaffold component (3); Protein modification > dephosphorylation > serine/threonine protein phosphatase superfamily > PPP Fe-Zn-dependent phosphatase families > PP2A phosphatase complexes > B-type regulatory component (1); Protein modification > dephosphorylation > serine/threonine protein phosphatase superfamily > PPP Fe-Zn-dependent phosphatase families > PP2A phosphatase complexes > B1-type regulatory component (7); Protein modification > dephosphorylation > serine/threonine protein phosphatase superfamily > PPP Fe-Zn-dependent phosphatase families > PP2A phosphatase complexes > B2-type regulatory component (5); Protein modification > dephosphorylation > serine/threonine protein phosphatase superfamily > PPP Fe-Zn-dependent phosphatase families > PP2A phosphatase complexes > C-type catalytic component (4)

Protein modification > dephosphorylation > serine/threonine protein phosphatase superfamily > PPP Fe-Zn-dependent phosphatase families > PP2A phosphatase complexes > A-type scaffold component (3):
RCN1, PP2AA2, PP2AA3

Protein modification > dephosphorylation > serine/threonine protein phosphatase superfamily > PPP Fe-Zn-dependent phosphatase families > PP2A phosphatase complexes > B-type regulatory component (1):
- B ALPHA (protein phosphatase 2A 55 kDa regulatory subunit B alpha isoform)

Protein modification > dephosphorylation > serine/threonine protein phosphatase superfamily > PPP Fe-Zn-dependent phosphatase families > PP2A phosphatase complexes > B1-type regulatory component (7):
- AT1G13460 (Protein phosphatase 2A regulatory B subunit family protein)
- AT3G21650 (Protein phosphatase 2A regulatory B subunit family protein)
- AT3G26020 (Protein phosphatase 2A regulatory B subunit family protein)
- AT3G54930 (Protein phosphatase 2A regulatory B subunit family protein)
- ATB' BETA (Protein phosphatase 2A regulatory B subunit family protein)
- ATB' DELTA (serine/threonine protein phosphatase 2A 55 kDa regulatory subunit B prime delta)
- ATB' GAMMA (Protein phosphatase 2A regulatory B subunit family protein)

Protein modification > dephosphorylation > serine/threonine protein phosphatase superfamily > PPP Fe-Zn-dependent phosphatase families > PP2A phosphatase complexes > B2-type regulatory component (5):
AT1G03960 AT1G54450 AT5G28850 AT5G28900 AT5G44090

Protein modification > dephosphorylation > serine/threonine protein phosphatase superfamily > PPP Fe-Zn-dependent phosphatase families > PP2A phosphatase complexes > C-type catalytic component (4):
- PP2A (serine/threonine protein phosphatase 2A)
- PP2A-1 (protein phosphatase 2A-2)
- PP2A-2 (protein phosphatase 2A-2)
- PP2A-3 (protein phosphatase 2A-3)
